EMBL GEMs Aureimonas jatrophae L7 484 KACC 16230 DSM 25025: Glutamate metabolism
Organism: Aureimonas jatrophae L7 484 KACC 16230 DSM 25025
3 reactions and 5 genes.
The model file names no subsystems; reactions are grouped by the subsystem or pathway that their identifiers have in BiGG, VMH, KEGG or MetaCyc, so a group may be only a fragment of its pathway.

- ATP + L-Glutamate + Ammonium → ADP + L-Glutamine + H+ + Phosphate in the cytosol. Glutamine synthetase (EC 6.3.1.2), encoded by WP_090675829.1 or WP_090676737.1.
- 2-Oxoglutarate + L-Glutamine + H+ + NADPH → 2 L-Glutamate + NADP+ in the cytosol. Glutamate synthase (NADPH) (EC 1.4.1.13), encoded by WP_090673688.1 and WP_090674115.1.
- L-Glutamate + H2O + NAD+ → 2-Oxoglutarate + H+ + NADH + Ammonium in the cytosol. Glutamate dehydrogenase  NAD (EC 1.4.1.4), encoded by WP_090676514.1.